beta-Alanine metabolism - Gorilla gorilla gorilla (western lowland gorilla)
KEGG pathway ggo00410
Organism: Gorilla gorilla gorilla (western lowland gorilla) (Eukaryotes > Animals > Mammals > Primates)
Genes are placed on KEGG's reference pathway by orthology. The organism may not use every step.
Class: Metabolism > Metabolism of other amino acids

Pyrimidine degradation, uracil => beta-alanine, thymine => 3-aminoisobutanoate (module M00046, complete in this genome)
1. Uracil <=> 5,6-Dihydrouracil. 5,6-Dihydrouracil + NADP+ <=> Uracil + NADPH + H+ (R00978, EC 1.3.1.2). Catalysed by dihydropyrimidine dehydrogenase (NADP+): DPYD (101144752).
2. 5,6-Dihydrouracil <=> 3-Ureidopropionate. 5,6-Dihydrouracil + H2O <=> 3-Ureidopropionate (R02269, EC 3.5.2.2). Catalysed by dihydropyrimidinase: DPYS (101139229).
3. 3-Ureidopropionate <=> beta-Alanine. 3-Ureidopropionate + H2O <=> beta-Alanine + CO2 + Ammonia (R00905, EC 3.5.1.6). Catalysed by beta-ureidopropionase: UPB1 (101124006).
4. New starting compound: Thymine => (R)-5,6-Dihydrothymine. (R)-5,6-Dihydrothymine + NADP+ <=> Thymine + NADPH + H+ (R01415, EC 1.3.1.2). Catalysed by dihydropyrimidine dehydrogenase (NADP+): DPYD.
5. (R)-5,6-Dihydrothymine => (R)-3-Ureidoisobutyrate. (R)-5,6-Dihydrothymine + H2O <=> (R)-3-Ureidoisobutyrate (R03055, EC 3.5.2.2). Catalysed by dihydropyrimidinase: DPYS.
6. (R)-3-Ureidoisobutyrate => (R)-3-Amino-2-methylpropanoate. (R)-3-Ureidoisobutyrate + H2O <=> (R)-3-Amino-2-methylpropanoate + CO2 + Ammonia (R04666, EC 3.5.1.6). Catalysed by beta-ureidopropionase: UPB1.

Malonate semialdehyde pathway, propanoyl-CoA => acetyl-CoA (module M00013, partly present)
1. Propanoyl-CoA <=> Propenoyl-CoA. Electron-transferring flavoprotein + Propanoyl-CoA <=> Reduced electron-transferring flavoprotein + Propenoyl-CoA (R04432, EC 1.3.8.1). Catalysed by butyryl-CoA dehydrogenase: ACADS (101139640). Alternatively: Propanoyl-CoA + Oxygen <=> Propenoyl-CoA + Hydrogen peroxide (R12356, EC 1.3.3.6). Catalysed by acyl-CoA oxidase: ACOX1 (101145668), ACOX3 (101152360).
2. Propenoyl-CoA <=> 3-Hydroxypropionyl-CoA. 3-Hydroxypropionyl-CoA <=> Propenoyl-CoA + H2O (R03045, EC 4.2.1.17). Catalysed by enoyl-CoA hydratase: ECHS1 (101144756); enoyl-CoA hydratase / 3-hydroxyacyl-CoA dehydrogenase / 3,2-trans-enoyl-CoA isomerase: EHHADH (101130472); enoyl-CoA hydratase / long-chain 3-hydroxyacyl-CoA dehydrogenase: HADHA (101143053).
3. 3-Hydroxypropionyl-CoA <=> 3-Hydroxypropanoate. 3-Hydroxypropanoate + CoA <=> 3-Hydroxypropionyl-CoA + H2O (R03158, EC 3.1.2.4). Catalysed by 3-hydroxyisobutyryl-CoA hydrolase: HIBCH (101128664).
4. 3-Hydroxypropanoate <=> 3-Oxopropanoate. Reaction R01608. No gene is listed for this step.
5. 3-Oxopropanoate => Acetyl-CoA. 3-Oxopropanoate + CoA + NAD+ <=> Acetyl-CoA + CO2 + NADH + H+ (R00705, EC 1.2.1.18, 1.2.1.27). Catalysed by malonate-semialdehyde dehydrogenase (acetylating) / methylmalonate-semialdehyde dehydrogenase: ALDH6A1 (101151273). Alternatively: 3-Oxopropanoate + CoA + NADP+ <=> Acetyl-CoA + CO2 + NADPH + H+ (R00706, EC 1.2.1.18). Catalysed by malonate-semialdehyde dehydrogenase (acetylating) / methylmalonate-semialdehyde dehydrogenase: ALDH6A1.

Further reactions
* beta-Alanine <=> 3-Oxopropanoate. beta-Alanine + 2-Oxoglutarate <=> 3-Oxopropanoate + L-Glutamate (R00908, EC 2.6.1.19). Catalysed by 4-aminobutyrate aminotransferase / (S)-3-amino-2-methylpropionate transaminase: ABAT (101148531).
* beta-Alanine <=> beta-Alanyl-L-lysine. ATP + L-Lysine + beta-Alanine <=> ADP + Orthophosphate + beta-Alanyl-L-lysine (R00910, EC 6.3.2.11). Catalysed by carnosine synthase: CARNS1 (101133589).
* beta-Alanine => beta-Alanyl-L-arginine. ATP + L-Arginine + beta-Alanine <=> ADP + Orthophosphate + beta-Alanyl-L-arginine (R00912, EC 6.3.2.11). Catalysed by carnosine synthase: CARNS1.
* beta-Alanine => Carnosine. ATP + L-Histidine + beta-Alanine <=> ADP + Orthophosphate + Carnosine (R01164, EC 6.3.2.11). Catalysed by carnosine synthase: CARNS1.
* Carnosine => beta-Alanine + L-Histidine. Carnosine + H2O <=> beta-Alanine + L-Histidine (R01166, EC 3.4.13.18, 3.4.13.20). Catalysed by beta-Ala-His dipeptidase: CNDP1 (101127378); cytosolic nonspecific dipeptidase: CNDP2 (101126755).
* beta-Alanine => beta-Alanyl-N(pi)-methyl-L-histidine. ATP + N(pi)-Methyl-L-histidine + beta-Alanine <=> ADP + Orthophosphate + beta-Alanyl-N(pi)-methyl-L-histidine (R03286, EC 6.3.2.11). Catalysed by carnosine synthase: CARNS1.
* beta-Alanyl-N(pi)-methyl-L-histidine => beta-Alanine. beta-Alanyl-N(pi)-methyl-L-histidine + H2O <=> beta-Alanine + N(pi)-Methyl-L-histidine (R03288, EC 3.4.13.20). Catalysed by beta-Ala-His dipeptidase: CNDP1.
* L-Aspartate => beta-Alanine. L-Aspartate <=> beta-Alanine + CO2 (R00489, EC 4.1.1.11, 4.1.1.15). Catalysed by glutamate decarboxylase: GAD2 (101141671), GAD1 (101148250); sulfinoalanine decarboxylase / aspartate 1-decarboxylase: CSAD (101124670), GADL1 (101148025).
* Malonyl-CoA => Acetyl-CoA. Malonyl-CoA <=> Acetyl-CoA + CO2 (R00233, EC 4.1.1.9). Catalysed by malonyl-CoA decarboxylase: MLYCD (101136977).
* Spermine => Spermidine + 3-Aminopropanal. Spermine + Oxygen + H2O <=> Spermidine + 3-Aminopropanal + Hydrogen peroxide (R09076, EC 1.5.3.16). Catalysed by spermine oxidase: SMOX (101133425).
* 3-Aminopropanal => beta-Alanine. 3-Aminopropanal + NAD+ + H2O <=> beta-Alanine + NADH + H+ (R00904, EC 1.2.1.3, 1.2.1.5). Catalysed by aldehyde dehydrogenase (NAD+): ALDH3A2 (101130617), ALDH1B1 (101138620), ALDH2 (101150906), 115935842, 129524687; aldehyde dehydrogenase (NAD(P)+): ALDH3B2 (101144902), ALDH3B1 (101147407); aldehyde dehydrogenase family 9 member A1: ALDH9A1 (101154127); aldehyde dehydrogenase family 7 member A1: ALDH7A1 (101148545), 101149382.
* 4-Aminobutyraldehyde => 4-Aminobutanoate. 4-Aminobutyraldehyde + NAD+ + H2O <=> 4-Aminobutanoate + NADH + H+ (R02549, EC 1.2.1.3). Catalysed by aldehyde dehydrogenase (NAD+): ALDH3A2, ALDH1B1, ALDH2, 115935842, 129524687; aldehyde dehydrogenase family 9 member A1: ALDH9A1; aldehyde dehydrogenase family 7 member A1: ALDH7A1, 101149382.
* 1,3-Diaminopropane => 3-Aminopropanal. 1,3-Diaminopropane + Oxygen + H2O <=> 3-Aminopropanal + Ammonia + Hydrogen peroxide (R03139, EC 1.4.3.21). Catalysed by primary-amine oxidase: 101129658, AOC2 (101130613), 101132030.

Compounds on the reference map, across all species
Acetyl-CoA; L-Aspartate; Malonyl-CoA; beta-Alanine; Propanoyl-CoA; Uracil; L-Histidine; 3-Oxopropanoate; Spermidine; 4-Aminobutanoate; Malonate; Carnosine; 5,6-Dihydrouracil; 4-Aminobutyraldehyde; Spermine; Propynoate; Pantothenate; Propenoyl-CoA; 1,3-Diaminopropane; 3-Hydroxypropanoate; N-Acetyl-beta-alanine; beta-Alanyl-N(pi)-methyl-L-histidine; beta-Alanyl-CoA; 3-Ureidopropionate; D-4'-Phosphopantothenate; Quinolinate; beta-Alanyl-L-arginine; beta-Alanyl-L-lysine; 3-Aminopropanal; 3-Hydroxypropionyl-CoA; beta-Nitropropanoate; 3-Aminopropiononitrile

Modules complete in this genome
* Pyrimidine degradation, uracil => beta-alanine, thymine => 3-aminoisobutanoate (M00046)

Related pathways
* Fatty acid biosynthesis; Pyrimidine metabolism; Alanine, aspartate and glutamate metabolism; Arginine and proline metabolism; Propanoate metabolism; Pantothenate and CoA biosynthesis
